L-isoleucine biosynthesis in Ethanoligenens harbinense YUAN-3

Class: Amino-acid biosynthesis. Proteins placed by automatic annotation (unreviewed entries).

Sub-pathway: 2-oxobutanoate from pyruvate
Step 1 of 3: (R)-citramalate synthase (EC 2.3.3.21). Genes: Ethha_0928 (E6U3S0)
  pyruvate + acetyl-CoA + H2O = (3R)-citramalate + CoA + H(+) [RHEA:19045]

Sub-pathway: L-isoleucine from 2-oxobutanoate
Step 1 of 4: acetolactate synthase (EC 2.2.1.6). Genes: Ethha_0929 (E6U3S1), Ethha_0181 (E6U6N5), Ethha_0182 (E6U6N6)
  2 pyruvate + H(+) = (2S)-2-acetolactate + CO2 [RHEA:25249]
Step 2 of 4: ketol-acid reductoisomerase (NADP(+)) (EC 1.1.1.86); ketol-acid reductoisomerase [NAD(P)(+)] (EC 1.1.1.383). Genes: ilvC (Ethha_0183, E6U6N7)
  (2R)-2,3-dihydroxy-3-methylbutanoate + NADP(+) = (2S)-2-acetolactate + NADPH + H(+) [RHEA:22068]
  (2R,3R)-2,3-dihydroxy-3-methylpentanoate + NADP(+) = (S)-2-ethyl-2-hydroxy-3-oxobutanoate + NADPH + H(+) [RHEA:13493]
Step 3 of 4: dihydroxy-acid dehydratase (EC 4.2.1.9). Genes: ilvD (Ethha_0153, E6U661)
  (2R)-2,3-dihydroxy-3-methylbutanoate = 3-methyl-2-oxobutanoate + H2O [RHEA:24809]
  (2R,3R)-2,3-dihydroxy-3-methylpentanoate = (S)-3-methyl-2-oxopentanoate + H2O [RHEA:27694]
Step 4 of 4: branched-chain-amino-acid transaminase (EC 2.6.1.42). Genes: Ethha_0709 (E6U2I7)
  L-isoleucine + 2-oxoglutarate = (S)-3-methyl-2-oxopentanoate + L-glutamate [RHEA:24801]
  L-valine + 2-oxoglutarate = 3-methyl-2-oxobutanoate + L-glutamate [RHEA:24813]
  L-leucine + 2-oxoglutarate = 4-methyl-2-oxopentanoate + L-glutamate [RHEA:18321]
